PWY-8425 in Paragemmobacter aquarius
Subsystem of Gemmobacter-aquarius (paromita98/RECONSTRUCTION-OF-GENOME-SCALE-METABOLIC-MODEL), a genome-scale metabolic model of Paragemmobacter aquarius. It holds 15 reactions and 7 genes.

1. Acetyl-CoA:acetyl-CoA C-acetyltransferase (rxn00178_c0), EC 2.3.1.9
   2 Acetyl-CoA <-> CoA + Acetoacetyl-CoA  (cytosol)
   Genes: NZ_CP028918_1_103069_101873 or NZ_CP028918_1_300559_301755 or NZ_CP028918_1_3120854_3119691 or NZ_CP028918_1_3271499_3272707

2. (R)-3-Hydroxybutanoyl-CoA:NADP+ oxidoreductase (rxn01453_c0), EC 1.1.1.36
   H+ + NADPH + Acetoacetyl-CoA -> NADP + (R)-3-Hydroxybutanoyl-CoA  (cytosol)
   Genes: NZ_CP028918_1_3273665_3275830

3. (3R)-3-Hydroxybutanoyl-CoA hydro-lyase (rxn02168_c0), EC 4.2.1.55
   (R)-3-Hydroxybutanoyl-CoA <-> H2O + Crotonyl-CoA  (cytosol)

4. (S)-3-Hydroxybutanoyl-CoA hydro-lyase (rxn02167_c0), EC 4.2.1.55
   (S)-3-Hydroxybutyryl-CoA <-> H2O + Crotonyl-CoA  (cytosol)

5. rxn03874 (rxn03874_c0), EC 4.2.1.55
   H2O + H+ + Crotonyl-CoA <-> 3-Hydroxybutanoyl-CoA  (cytosol)

6. ethylmalonyl-CoA:NADP+ oxidoreductase (decarboxylating) (rxn16150_c0), EC 1.3.1.85
   5 H+ + CO2 + NADPH + Crotonyl-CoA -> NADP + Ethylmalonyl-CoA  (cytosol)
   Genes: NZ_CP028918_1_2655727_2654456

7. (S)-3-Hydroxybutanoyl-CoA:NADP+ oxidoreductase (rxn03861_c0), EC 1.1.1.36
   2 H+ + NADPH + Acetoacetyl-CoA -> NADP + 3-Hydroxybutanoyl-CoA  (cytosol)
   Genes: NZ_CP028918_1_3273665_3275830 or NZ_CP028918_1_375209_374370

8. 3_Hydroxybutyryl_CoA_reductase (rxn11381_c0), EC 1.1.1.36
   NAD + M_3_Hydroxybutyryl_CoA <-> 2 H+ + NADH + Acetoacetyl-CoA  (cytosol)
   Genes: NZ_CP028918_1_3273665_3275830

9. butanoyl-CoA:acetyl-CoA C-butanoyltransferase (rxn00874_c0), EC 2.3.1.9, 2.3.1.16
   Acetyl-CoA + Butyryl-CoA <-> CoA + 3-Oxohexanoyl-CoA  (cytosol)

10. (3R)-3-Hydroxyacyl-CoA:NADP+ oxidoreductase (rxn12770_c0), EC 1.1.1.36
   H+ + NADPH + 3-Oxohexanoyl-CoA <-> NADP + (R)-Hydroxyhexanoyl-CoA  (cytosol)
   Genes: NZ_CP028918_1_3273665_3275830

11. (3R)-3-Hydroxyacyl-CoA:NADP+ oxidoreductase (rxn06038_c0), EC 1.1.1.36
   NADP + (R)-3-Hydroxyacyl-CoA <-> H+ + NADPH + 3-Oxoacyl-CoA  (cytosol)
   Genes: NZ_CP028918_1_3273665_3275830

12. (3R)-3-Hydroxyacyl-CoA:NADP+ oxidoreductase (rxn12767_c0), EC 1.1.1.36
   H+ + NADPH + 3-Oxodecanoyl-CoA <-> NADP + (R)-Hydroxydecanoyl-CoA  (cytosol)
   Genes: NZ_CP028918_1_3273665_3275830

13. (R)-Hydroxyacyl-CoA:NADP oxidoreductase (rxn12768_c0), EC 1.1.1.36
   H+ + NADPH + 3-Oxododecanoyl-CoA <-> NADP + (R)-3-Hydroxydodecanoyl-CoA  (cytosol)
   Genes: NZ_CP028918_1_3273665_3275830

14. (3R)-3-Hydroxyacyl-CoA:NADP+ oxidoreductase (rxn12769_c0), EC 1.1.1.36
   H+ + NADPH + 3-Oxotetradecanoyl-CoA <-> NADP + (R)-3-hydroxytetradecanoyl-coa  (cytosol)
   Genes: NZ_CP028918_1_3273665_3275830

15. (3R)-3-Hydroxyacyl-CoA:NADP+ oxidoreductase (rxn12771_c0), EC 1.1.1.36
   H+ + NADPH + 3-Oxooctanoyl-CoA <-> NADP + (R)-Hydroxyoctanoyl-CoA  (cytosol)
   Genes: NZ_CP028918_1_3273665_3275830

Genes: NZ_CP028918_1_103069_101873, NZ_CP028918_1_300559_301755, NZ_CP028918_1_3120854_3119691, NZ_CP028918_1_3271499_3272707, NZ_CP028918_1_3273665_3275830, NZ_CP028918_1_375209_374370, NZ_CP028918_1_2655727_2654456